Protoheme biosynthesis in Paranoxybacillus vitaminiphilus

Class: Porphyrin-containing compound metabolism. Proteins placed by automatic annotation (unreviewed entries).

Member: coproporphyrinogen III oxidase (coproporphyrin-forming) (EC 1.3.3.15). Genes: B0I26_106121 (A0A327YGA1)
  coproporphyrinogen III + 3 O2 = coproporphyrin III + 3 H2O2 [RHEA:43436]
Member: coproporphyrin ferrochelatase (EC 4.99.1.9). Genes: cpfC (B0I26_1102, A0A327YDY1), cpfC (B0I26_106120, A0A327YH48)
  Fe-coproporphyrin III + 2 H(+) = coproporphyrin III + Fe(2+) [RHEA:49572]
